Organism: Ananas comosus
Source: MapMan bin assignment (PLAZA 5.0)

Genes assigned to this bin (1):
- LOC109722047 (suppressor protein SRP40)

MapMan bin: RNA processing > RNA surveillance > exosome complex > associated co-factor activities > regulatory cofactor (RIPR)
Identifier: 16.4.1.2.8
Parent bin: RNA processing > RNA surveillance > exosome complex > associated co-factor activities
